Riboflavin metabolism - Candidozyma auris
KEGG pathway caur00740
Organism: Candidozyma auris (Eukaryotes > Fungi > Ascomycetes > Pichiomycetes)
Genes are placed on KEGG's reference pathway by orthology. The organism may not use every step.
Class: Metabolism > Metabolism of cofactors and vitamins

Riboflavin biosynthesis, fungi, GTP => riboflavin/FMN/FAD (module M00911, complete in this genome)
Step 1: GTP => 2,5-Diamino-6-(5-phospho-D-ribosylamino)pyrimidin-4(3H)-one. GTP + 4 H2O <=> Formate + 2,5-Diamino-6-(5-phospho-D-ribosylamino)pyrimidin-4(3H)-one + 2 Orthophosphate (R00425, EC 3.5.4.25). Catalysed by GTP cyclohydrolase II: CJI96_0005004.
Step 2: 2,5-Diamino-6-(5-phospho-D-ribosylamino)pyrimidin-4(3H)-one => 2,5-Diamino-6-(5-phospho-D-ribitylamino)pyrimidin-4(3H)-one. 2,5-Diamino-6-(5-phospho-D-ribosylamino)pyrimidin-4(3H)-one + NADH + H+ <=> 2,5-Diamino-6-(5-phospho-D-ribitylamino)pyrimidin-4(3H)-one + NAD+ (R09375, EC 1.1.1.302). Catalysed by 2,5-diamino-6-(ribosylamino)-4(3H)-pyrimidinone 5'-phosphate reductase: CJI96_0002539. Alternatively: 2,5-Diamino-6-(5-phospho-D-ribosylamino)pyrimidin-4(3H)-one + NADPH + H+ <=> 2,5-Diamino-6-(5-phospho-D-ribitylamino)pyrimidin-4(3H)-one + NADP+ (R09376, EC 1.1.1.302). Catalysed by 2,5-diamino-6-(ribosylamino)-4(3H)-pyrimidinone 5'-phosphate reductase: CJI96_0002539.
Step 3: 2,5-Diamino-6-(5-phospho-D-ribitylamino)pyrimidin-4(3H)-one => 5-Amino-6-(5'-phospho-D-ribitylamino)uracil. 2,5-Diamino-6-(5-phospho-D-ribitylamino)pyrimidin-4(3H)-one + H2O <=> 5-Amino-6-(5'-phospho-D-ribitylamino)uracil + Ammonia (R09377). Catalysed by tRNA pseudouridine32 synthase / 2,5-diamino-6-(5-phospho-D-ribitylamino)-pyrimidin-4(3H)-one deaminase: CJI96_0004341.
Step 4: 5-Amino-6-(5'-phospho-D-ribitylamino)uracil => 5-Amino-6-(1-D-ribitylamino)uracil. Reaction R07280. No gene is listed for this step.
Step 5: New starting compound: D-Ribulose 5-phosphate => L-3,4-Dihydroxybutan-2-one 4-phosphate. D-Ribulose 5-phosphate <=> L-3,4-Dihydroxybutan-2-one 4-phosphate + Formate (R07281, EC 4.1.99.12). Catalysed by 3,4-dihydroxy 2-butanone 4-phosphate synthase: CJI96_0002563.
Step 6: 5-Amino-6-(1-D-ribitylamino)uracil + L-3,4-Dihydroxybutan-2-one 4-phosphate => 6,7-Dimethyl-8-(D-ribityl)lumazine. 5-Amino-6-(1-D-ribitylamino)uracil + L-3,4-Dihydroxybutan-2-one 4-phosphate <=> 6,7-Dimethyl-8-(D-ribityl)lumazine + 2 H2O + Orthophosphate (R04457, EC 2.5.1.78). Catalysed by 6,7-dimethyl-8-ribityllumazine synthase: CJI96_0005187.
Step 7: 6,7-Dimethyl-8-(D-ribityl)lumazine => Riboflavin. 2 6,7-Dimethyl-8-(D-ribityl)lumazine <=> Riboflavin + 5-Amino-6-(1-D-ribitylamino)uracil (R00066, EC 2.5.1.9). Catalysed by riboflavin synthase: CJI96_0003643.
Step 8: Riboflavin => FMN. ATP + Riboflavin <=> ADP + FMN (R00549, EC 2.7.1.26). Catalysed by riboflavin kinase: CJI96_0004015.
Step 9: FMN => FAD. ATP + FMN <=> Diphosphate + FAD (R00161, EC 2.7.7.2). Catalysed by FAD synthetase: CJI96_0000751.

Further reactions
- FMN => Riboflavin. FMN + H2O <=> Riboflavin + Orthophosphate (R00548, EC 3.1.3.2). Catalysed by acid phosphatase: CJI96_0003653; low molecular weight phosphotyrosine protein phosphatase: CJI96_0002151.
- Dimethylallyl diphosphate => Dimethylallyl phosphate. Dimethylallyl diphosphate + H2O <=> Dimethylallyl phosphate + Orthophosphate (R12896, EC 3.6.1.-). Catalysed by ADP-ribose diphosphatase: CJI96_0004402.

Modules complete in this genome
- Riboflavin biosynthesis, fungi, GTP => riboflavin/FMN/FAD (M00911)
